Cell wall organisation > cellulose > cellulose synthase complex (CSC) > microtubule-dependent CSC insertion > microtubule-interacting protein (CC)
Vaccinium macrocarpon, MapMan bin assignment (PLAZA 5.0)

Identifier: 21.1.1.4.1
Parent bin: Cell wall organisation > cellulose > cellulose synthase complex (CSC) > microtubule-dependent CSC insertion

Genes assigned to this bin (2):
- vmacro04443
- vmacro05304
